UDP-alpha-D-glucuronate biosynthesis in Stenotrophomonas beteli

Class: Nucleotide-sugar biosynthesis. Proteins placed by automatic annotation (unreviewed entries).

Sub-pathway: UDP-alpha-D-glucuronate from UDP-alpha-D-glucose
Step 1 of 1: UDP-glucose 6-dehydrogenase (EC 1.1.1.22). Genes: ARC23_10500 (A0A0R0B1G6), ARC23_00455 (A0A0R0BJT1)
  UDP-alpha-D-glucose + 2 NAD(+) + H2O = UDP-alpha-D-glucuronate + 2 NADH + 3 H(+) [RHEA:23596]
